MapMan bin: Phytohormone action > jasmonic acid
Species: Aquilegia oxysepala
Database: MapMan bin assignment (PLAZA 5.0)
Identifier: 11.7
Parent bin: Phytohormone action
Child terms with annotated genes: Phytohormone action > jasmonic acid > biosynthesis (14); Phytohormone action > jasmonic acid > perception and signal transduction (3); Phytohormone action > jasmonic acid > conjugation and degradation (4)

Phytohormone action > jasmonic acid > biosynthesis (14):
Aqoxy1G00193_Aqoxy1G00194, Aqoxy3G00369, Aqoxy3G02711, Aqoxy3G02817, Aqoxy3G02921, Aqoxy4G00281, Aqoxy5G01056, Aqoxy5G01750, Aqoxy5G01751, Aqoxy5G01752, Aqoxy5G03487, Aqoxy6G00619, Aqoxy7G00326, Aqoxy7G04077

Phytohormone action > jasmonic acid > perception and signal transduction (3):
Aqoxy4G02665, Aqoxy4G02666, Aqoxy7G01011

Phytohormone action > jasmonic acid > conjugation and degradation (4):
Aqoxy2G01291, Aqoxy4G02824, Aqoxy5G03407, Aqoxy7G00150
